L-proline degradation into L-glutamate in Alkalihalobacillus alcalophilus ATCC 27647 = CGMCC 1.3604

Class: Amino-acid degradation. Proteins placed by automatic annotation (unreviewed entries).

Sub-pathway: L-glutamate from L-proline
Step 1 of 2: proline dehydrogenase (EC 1.5.5.2). Genes: BALCAV_0210125 (A0A094WI13), BALCAV_0214020 (A0A094YTK6)
  L-proline + a quinone = (S)-1-pyrroline-5-carboxylate + a quinol + H(+) [RHEA:23784]
Step 2 of 2: L-glutamate gamma-semialdehyde dehydrogenase (EC 1.2.1.88). Genes: rocA (BALCAV_0210140, A0A094YV89)
  L-glutamate 5-semialdehyde + NAD(+) + H2O = L-glutamate + NADH + 2 H(+) [RHEA:30235]
